IMP biosynthesis via de novo pathway in Pseudoclavibacter endophyticus

Class: Purine metabolism. Proteins placed by automatic annotation (unreviewed entries).

Sub-pathway: IMP from 5-formamido-1-(5-phospho-D-ribosyl)imidazole-4-carboxamide
Step 1 of 1: IMP cyclohydrolase (EC 3.5.4.10); phosphoribosylaminoimidazolecarboxamide formyltransferase (EC 2.1.2.3). Genes: purH (F8O04_03510, A0A6H9WEL8)
  IMP + H2O = 5-formamido-1-(5-phospho-D-ribosyl)imidazole-4-carboxamide [RHEA:18445]
  (6R)-10-formyltetrahydrofolate + 5-amino-1-(5-phospho-beta-D-ribosyl)imidazole-4-carboxamide = 5-formamido-1-(5-phospho-D-ribosyl)imidazole-4-carboxamide + (6S)-5,6,7,8-tetrahydrofolate [RHEA:22192]

Sub-pathway: N(1)-(5-phospho-D-ribosyl)glycinamide from 5-phospho-alpha-D-ribose 1-diphosphate
Step 1 of 2: amidophosphoribosyltransferase (EC 2.4.2.14). Genes: purF (F8O04_01990, A0A6H9WJQ8)
  5-phospho-beta-D-ribosylamine + L-glutamate + diphosphate = 5-phospho-alpha-D-ribose 1-diphosphate + L-glutamine + H2O [RHEA:14905]
Step 2 of 2: phosphoribosylamine--glycine ligase (EC 6.3.4.13). Genes: purD (F8O04_01975, A0A6H9WIJ9)
  5-phospho-beta-D-ribosylamine + glycine + ATP = N(1)-(5-phospho-beta-D-ribosyl)glycinamide + ADP + phosphate + H(+) [RHEA:17453]

Sub-pathway: N(2)-formyl-N(1)-(5-phospho-D-ribosyl)glycinamide from N(1)-(5-phospho-D-ribosyl)glycinamide (10-formyl THF route)
Step 1 of 1: phosphoribosylglycinamide formyltransferase 1 (EC 2.1.2.2). Genes: purN (F8O04_03505, A0A6H9WMS6)
  N(1)-(5-phospho-beta-D-ribosyl)glycinamide + (6R)-10-formyltetrahydrofolate = N(2)-formyl-N(1)-(5-phospho-beta-D-ribosyl)glycinamide + (6S)-5,6,7,8-tetrahydrofolate + H(+) [RHEA:15053]

Sub-pathway: 5-amino-1-(5-phospho-D-ribosyl)imidazole from N(2)-formyl-N(1)-(5-phospho-D-ribosyl)glycinamide
Step 1 of 2: phosphoribosylformylglycinamidine synthase (EC 6.3.5.3). Genes: purL (F8O04_01905, A0A6H9WDN2), purS (F8O04_01960, A0A6H9WMT7)
  N(2)-formyl-N(1)-(5-phospho-beta-D-ribosyl)glycinamide + L-glutamine + ATP + H2O = 2-formamido-N(1)-(5-O-phospho-beta-D-ribosyl)acetamidine + L-glutamate + ADP + phosphate + H(+) [RHEA:17129]
Step 1 of 2: phosphoribosylformylglycinamidine synthase (EC 6.3.5.3); glutaminase (EC 3.5.1.2). Genes: purQ (F8O04_01955, A0A6H9WRW8)
  N(2)-formyl-N(1)-(5-phospho-beta-D-ribosyl)glycinamide + L-glutamine + ATP + H2O = 2-formamido-N(1)-(5-O-phospho-beta-D-ribosyl)acetamidine + L-glutamate + ADP + phosphate + H(+) [RHEA:17129]
  L-glutamine + H2O = L-glutamate + NH4(+) [RHEA:15889]
Step 2 of 2: phosphoribosylformylglycinamidine cyclo-ligase (EC 6.3.3.1). Genes: purM (F8O04_02000, A0A6H9WM29)
  2-formamido-N(1)-(5-O-phospho-beta-D-ribosyl)acetamidine + ATP = 5-amino-1-(5-phospho-beta-D-ribosyl)imidazole + ADP + phosphate + H(+) [RHEA:23032]

Sub-pathway: 5-amino-1-(5-phospho-D-ribosyl)imidazole-4-carboxylate from 5-amino-1-(5-phospho-D-ribosyl)imidazole (N5-CAIR route)
Step 1 of 2: 5-(carboxyamino)imidazole ribonucleotide synthase (EC 6.3.4.18). Genes: purK (F8O04_02075, A0A6H9WDR4)
  5-amino-1-(5-phospho-beta-D-ribosyl)imidazole + hydrogencarbonate + ATP = 5-carboxyamino-1-(5-phospho-D-ribosyl)imidazole + ADP + phosphate + 2 H(+) [RHEA:19317]
Step 2 of 2: 5-(carboxyamino)imidazole ribonucleotide mutase (EC 5.4.99.18). Genes: purE (F8O04_02080, A0A6H9WIM1)
  5-carboxyamino-1-(5-phospho-D-ribosyl)imidazole + H(+) = 5-amino-1-(5-phospho-D-ribosyl)imidazole-4-carboxylate [RHEA:13193]

Sub-pathway: 5-amino-1-(5-phospho-D-ribosyl)imidazole-4-carboxamide from 5-amino-1-(5-phospho-D-ribosyl)imidazole-4-carboxylate
Step 1 of 2: phosphoribosylaminoimidazolesuccinocarboxamide synthase (EC 6.3.2.6). Genes: purC (F8O04_01970, A0A6H9WDP2)
  5-amino-1-(5-phospho-D-ribosyl)imidazole-4-carboxylate + L-aspartate + ATP = (2S)-2-[5-amino-1-(5-phospho-beta-D-ribosyl)imidazole-4-carboxamido]succinate + ADP + phosphate + 2 H(+) [RHEA:22628]

Sub-pathway: formate from 10-formyl-5,6,7,8-tetrahydrofolate
Step 1 of 1: formyltetrahydrofolate deformylase (EC 3.5.1.10). Genes: purU (F8O04_10170, A0A6H9WCM3)
  (6R)-10-formyltetrahydrofolate + H2O = (6S)-5,6,7,8-tetrahydrofolate + formate + H(+) [RHEA:19833]
